Organism: Proteus vulgaris. Proteins placed by automatic annotation (unreviewed entries).

Other members. Genes: GTH24_09660 (A0A6G6SHZ4), GTH24_15665 (A0A6G6SL35)

Pathway: sucrose metabolism (glycan biosynthesis) in Proteus vulgaris.
